# Butanoate metabolism - Rummeliibacillus stabekisii
KEGG pathway rst00650
Organism: Rummeliibacillus stabekisii (Prokaryotes > Bacteria > Bacilli > Rummeliibacillus)
Genes are placed on KEGG's reference pathway by orthology. The organism may not use every step.
Only part of this genome's gene assignments is listed here.
Class: Metabolism > Carbohydrate metabolism

Ketone body biosynthesis, acetyl-CoA => acetoacetate/3-hydroxybutyrate/acetone (module M00088, partly present)
1) Acetyl-CoA <=> Acetoacetyl-CoA. 2 Acetyl-CoA <=> CoA + Acetoacetyl-CoA (R00238, EC 2.3.1.9). Catalysed by acetyl-CoA C-acetyltransferase: ATY39_16705.
2) Acetoacetyl-CoA + Acetyl-CoA => (S)-3-Hydroxy-3-methylglutaryl-CoA. Reaction R01978.
3) (S)-3-Hydroxy-3-methylglutaryl-CoA => Acetoacetate + Acetyl-CoA. (S)-3-Hydroxy-3-methylglutaryl-CoA <=> Acetyl-CoA + Acetoacetate (R01360, EC 4.1.3.4). Catalysed by hydroxymethylglutaryl-CoA lyase: ATY39_04600.
4) Acetoacetate <=> (R)-3-Hydroxybutanoate. (R)-3-Hydroxybutanoate + NAD+ <=> Acetoacetate + NADH + H+ (R01361, EC 1.1.1.30). Catalysed by 3-hydroxybutyrate dehydrogenase: ATY39_00220.
5) From the product of step 3: Acetoacetate => Acetone. Acetoacetate <=> Acetone + CO2 (R01366, EC 4.1.1.4). Catalysed by acetoacetate decarboxylase: ATY39_08040.

Further reactions
  4-Aminobutanoate <=> Succinate semialdehyde. 4-Aminobutanoate + 2-Oxoglutarate <=> Succinate semialdehyde + L-Glutamate (R01648, EC 2.6.1.19). Catalysed by 4-aminobutyrate aminotransferase: ATY39_05670.
  Acetoacetate <=> Acetoacetyl-CoA. Succinyl-CoA + Acetoacetate <=> Succinate + Acetoacetyl-CoA (R00410, EC 2.8.3.5). Catalysed by 3-oxoacid CoA-transferase subunit A: ATY39_00230, ATY39_15870; 3-oxoacid CoA-transferase subunit B: ATY39_00225, ATY39_15875.
  Succinate <=> Fumarate. Quinone + Succinate <=> Hydroquinone + Fumarate (R02164, EC 1.3.5.1). Catalysed by succinate dehydrogenase flavoprotein subunit: sdhA (ATY39_08780); succinate dehydrogenase iron-sulfur subunit: sdhB (ATY39_08775).
  Pyruvate => (S)-2-Acetolactate. (S)-2-Acetolactate + CO2 <=> 2 Pyruvate (R00226, EC 2.2.1.6). Catalysed by acetolactate synthase I/II/III large subunit: ATY39_14915.
  Pyruvate => Acetyl-CoA. 2 Reduced ferredoxin + Acetyl-CoA + CO2 + 2 H+ <=> 2 Oxidized ferredoxin + Pyruvate + CoA (R01196, EC 1.2.7.11). Catalysed by 2-oxoglutarate/2-oxoacid ferredoxin oxidoreductase subunit alpha: ATY39_03350; 2-oxoglutarate/2-oxoacid ferredoxin oxidoreductase subunit beta: ATY39_03355.
  Butanoyl-CoA => Crotonoyl-CoA. Butanoyl-CoA + FAD <=> FADH2 + Crotonoyl-CoA (R01175, EC 1.3.8.1). Catalysed by butyryl-CoA dehydrogenase: ATY39_16720.
  Crotonoyl-CoA <=> (S)-3-Hydroxybutanoyl-CoA. (S)-3-Hydroxybutanoyl-CoA <=> Crotonoyl-CoA + H2O (R03026, EC 4.2.1.150, 4.2.1.17). Catalysed by enoyl-CoA hydratase: ATY39_01205; short-chain-enoyl-CoA hydratase: ATY39_01230, ATY39_04605.
  (S)-3-Hydroxybutanoyl-CoA <=> Acetoacetyl-CoA. (S)-3-Hydroxybutanoyl-CoA + NAD+ <=> Acetoacetyl-CoA + NADH + H+ (R01975, EC 1.1.1.35). Catalysed by 3-hydroxyacyl-CoA dehydrogenase: ATY39_06490; 3-hydroxyacyl-CoA dehydrogenase: ATY39_10010.
  (S)-3-Hydroxybutanoyl-CoA <=> Acetoacetyl-CoA. (S)-3-Hydroxybutanoyl-CoA + NADP+ <=> Acetoacetyl-CoA + NADPH + H+ (R01976, EC 1.1.1.157). Catalysed by 3-hydroxybutyryl-CoA dehydrogenase: ATY39_01220, ATY39_16710.
  (R)-3-Hydroxybutanoyl-CoA <=> Crotonoyl-CoA. (R)-3-Hydroxybutanoyl-CoA <=> Crotonoyl-CoA + H2O (R03027, EC 4.2.1.55). Catalysed by 3-hydroxybutyryl-CoA dehydratase: ATY39_09045.
  Succinyl-CoA <=> Succinate. Succinyl-CoA + Acetate <=> Acetyl-CoA + Succinate (R10343, EC 2.8.3.18). Catalysed by succinyl-CoA:acetate CoA-transferase: ATY39_06250.
